N-acetylmuramate degradation in Hungatella hathewayi WAL-18680

Class: Amino-sugar metabolism. Proteins placed by automatic annotation (unreviewed entries).

Member: N-acetylmuramic acid 6-phosphate etherase (EC 4.2.1.126). Genes: murQ (HMPREF9473_04298, G5ILC0)
  N-acetyl-D-muramate 6-phosphate + H2O = N-acetyl-D-glucosamine 6-phosphate + (R)-lactate [RHEA:26410]
